Organism: Chenopodium quinoa
Source: MapMan bin assignment (PLAZA 5.0)

Genes assigned to this bin (2):
- LOC110698759 (regulator of telomere elongation helicase 1-like)
- LOC110703343 (regulator of telomere elongation helicase 1-like)

MapMan bin: Cell cycle organisation > cell cycle control > regulation > regulatory helicase (RTEL)
Identifier: 13.1.2.6
Parent bin: Cell cycle organisation > cell cycle control > regulation
